Organism: Filifactor alocis ATCC 35896. Proteins placed by automatic annotation (unreviewed entries).

Member: N-acetylglucosaminyldiphosphoundecaprenol N-acetyl-beta-D-mannosaminyltransferase (EC 2.4.1.187). Genes: HMPREF0389_01073 (D6GQU8)
  UDP-N-acetyl-alpha-D-mannosamine + N-acetyl-alpha-D-glucosaminyl-di-trans,octa-cis-undecaprenyl diphosphate = N-acetyl-beta-D-mannosaminyl-(1->4)-N-acetyl-alpha-D-glucosaminyl di-trans,octa-cis-undecaprenyl diphosphate + UDP + H(+) [RHEA:16053]

Pathway: teichoic acid biosynthesis (cell wall biogenesis) in Filifactor alocis ATCC 35896.
